# RNA polymerase - Streptococcus vestibularis
KEGG pathway svb03020
Organism: Streptococcus vestibularis (Prokaryotes > Bacteria > Bacilli > Streptococcus)
Genes are placed on KEGG's reference pathway by orthology. The organism may not use every step.
Class: Genetic Information Processing > Transcription

Genes:
  rpoB (NCTC12167_01815): DNA-directed RNA polymerase subunit beta [K03043; EC 2.7.7.6]
  rpoC (NCTC12167_01814): DNA-directed RNA polymerase subunit beta' [K03046; EC 2.7.7.6]
  rpoA (NCTC12167_01841): DNA-directed RNA polymerase alpha subunit [K03040; EC 2.7.7.6]
  rpoZ (NCTC12167_01383): DNA-directed RNA polymerase subunit omega [K03060; EC 2.7.7.6]
  rpoE (NCTC12167_00179): DNA-directed RNA polymerase subunit delta [K03048]
